Saccharomyces cerevisiae S288c
==============================

Carbohydrate-active enzymes of this genome, by CAZy family (locus or protein name [GenBank protein]).
Taxonomy ID: 559292
Lineage: cellular organisms; Eukaryota; Opisthokonta; Fungi; Dikarya; Ascomycota; saccharomyceta; Saccharomycotina; Saccharomycetes; Saccharomycetales; Saccharomycetaceae; Saccharomyces; Saccharomyces cerevisiae
Glycoside Hydrolases (GH) in 57 proteins; GlycosylTransferases (GT) in 67 proteins; Carbohydrate Esterases (CE) in 2 proteins; Auxiliary Activitys (AA) in 5 proteins; Carbohydrate-Binding Modules (CBM) in 12 proteins

GH5
  exo-β-1,3-glucanase 1 / flavonoid β-glucosidase (Exg1;Bgl1;Scw6;YLR300W) [AAA34599.1]
  exo-1,3-glucanase 2 (Exg2;YDR261c) [CAA86950.1]
  YBR056W [CAA84999.1]
  ergosteryl β-glucosidase (Egh1; YIR007W; YIB7W) [NP_012272.1]
  exo-β-1,3-glucanase / β-glucosidase (sporulation) (Ssg1;Spr1;YOR190W) [AAU09785.1]
GH13
  oligo-α-1,6-glucosidase / isomaltase (Ima1;IMA1;Fsp2;YGR287c) [BAA07818.1]
  α-glucosidase (Mal1S;Mal12;YGR292W) [CAA97325.1]
  α-glucosidase (AGL;Mal3S;Mal32;YBR299W;YBR2117) [CAA85264.1]
  α-glucosidase (Ima3;IMA3;YIL172C) [CAA87020.1]
  α-glucosidase (Ima5;IMA5;YJL216c) [CAA83995.1]
  α-glucosidase (Ima4;Fsp2;YJL221C) [CAA83990.1]
  α-glucosidase (Ima2;IMA2;YOL157c) [CAA99179.1]
GH13+GH133
  glycogen-debranching enzyme (YPR184W; Gdb1) [AAB68117.1]
GH15
  glucoamylase (Sga1;Sga;YIL099W) [CAA86282.1]
GH16
  cell-wall β-1,6-glucan active enzyme (Kre6;CWH48;YPR159W) [AAA34726.1]
  chitin β-1,3/1,6-glucanosyltransferase (Crh1; YGR189C; G7553) [CAA67525.1]
  YGR143W (Skn1) [AAA02557.1]
GH17
  exo-β-1,3-glucanase (Bgl2; Scw9; YGR282c;GP29) [AAA34648.1]
  YGL028C (Scw11) [NP_011487.1]
  YGR279C (Scw4) [CAA97310.1]
  YMR305C;YM9952.07C (Scw10) [CAA89138.1]
GH18
  YDR371W (Cts2) [AAB64807.1]
GH18+CBM19
  chitinase (Cts1;YLR286C) [AAT93059.1]
GH28
  polygalacturonase (Pgu1; Pgl1; Psm1; YJR153w; J2235) [CAA89686.1]
GH31
  α-glucosidase II (Gls2; Rot2; YBR229c; YBR1526) (ER) [CAA85192.1]
GH32
  invertase 2 (Suc2;YIL162w) [CAA24618.1]
GH37
  neutral trehalase 1 (Nth1;Nth;YDR001c;YD8119.07c) [NP_010284.1]
  neutral trehalase 2 (Nth2;YBR001c;YBR0106) [CAA81270.1]
GH38
  α-mannosidase (Ams1;YGL156W;G1861) [CAA88536.1]
GH47
  ER α-mannosidase (Mns1;ERManI;YJR131w;J2110) [AAA34799.1]
  N-glycan α-1,2-exomannosidase / lectin (Mnl1;Htm1;EDEM;YHR204w) [AAB68370.1]
  YLR057w (Mnl2;L2153) [AAT92576.1]
GH63
  processing α-1,2-glucosidase I (Cwh41;Cwht1;Gls1;ScCwh41p;YGL027c;Der7) [AAC49157.1]
GH65
  acid trehalase (vacuolar) (Ath1;YPR026w;YP9367.06) [CAA89280.1]
GH72
  YMR215w (Gas3) (inactive) [ABH88381.1]
  β-1,3-glucanosyltransglycosylase (Gas5; YOL030w) [ABH88383.1]
  β-1,3-glucanosyltransferase (Gas4; YOL132W) [ABH88382.1]
GH72+CBM43
  β-1,3-glucanosyltransferase (Gas1; Ggp1; YMR307W; YM9952.09) [CAA39809.1]
  β-1,3-glucanosyltransferase (Gas2; ScGas2; YLR343w; L8300.5) [AAB67255.1]
GH76
  YMR238w (Dfg5;YM9959.20) [CAA90209.1]
  YKL046c (Dcw1;YKL259) [CAA81881.1]
GH81
  endo-β-1,3-glucanase (Acf2; Eng2; SpEng2; YLR144c;L9634.4) [AAB82378.1]
  endo-β-1,3-glucanase (Eng1;ScEng1;Dse4;YNR067c) [CAA96349.1]
GH132
  YNL2411W (Sun4;Scw3) [CAA95939.1]
  YMR244W [NP_013971.1]
  YKR042W (Uth1) [DAA09194.1]
  YJL116C (Nca3) [NP_012419.1]
  YIL123W (Sim1) [NP_012143.2]
GHnc
  YBR078w (Ecm33) [CAA85022.1]
  YMR196W [CAA87818.1]
  YCL048w [CAA42368.1]
  YDR055W (Pst1) [NP_010340.1]
  YDR522C (Sps2) [NP_010810.1]
GT1
  UDP-Glc: sterol glucosyltransferase (Atg26;YLR189c;UGT51) [AAB67475.1]
GT1+GT1
  YBR070c (Sat2;Alg14) + YGL047W (Sat2;Alg13) [CAA96749.1]
GT2
  chitin synthase 1 (Chs1;YNL192W;N1404) [AAA34491.1]
  chitin synthase 2 (Chs2;YBR038W;YBR0407) [AAA34493.1]
  chitin synthase 3 (Chs3;Cal1;Csd2;Kit2;YBR023C;YBR0305) [CAA53680.1]
  dolichol-phosphate mannosyltransferase (Dpm1;Sed3;YPR183w;P9705.3) [AAA34578.1]
  dolichyl-phosphate β-glucosyltransferase (Alg5;YPL227c) [CAA54680.1]
GT3
  glycogen synthase 1 (Gsy1;YFR015c) [AAA88715.1]
  glycogen synthase isoform 2 (Gsy2;YLR258w;L8479.8) [AAB67378.1]
GT4
  GDP-Man: Man1GlcNAc2-PP-dolichol α-1,3-mannosyltransferase / GDP-Man: Man2GlcNAc2-PP-dolichol α-1,6-mannosyltransferase (Alg2;YGL065c) [CAA96768.1]
  UDP-GlcNAc: phosphatidylinositol α-1,6-N-acetylglucosaminyltransferase (Gpi3;Spt14;Cwh6;YPL175w) [CAA97882.1]
  GDP-Man: Man3GlcNAc2-PP-dolichol/Man4GlcNAc2-PP-dolichol α-1,2-mannosyltransferase (Alg11;YNL048w) [AAA99664.1]
GT8
  glycogenin (Glg1;YKR058w) [AAA91646.1]
  glycogenin (Glg2;YJL137c;J0663 [AAA91644.1]
  UDP-GlcNAc: α-N-acetylglucosaminyltransferase (Gnt1;Yor320c) [CAA62175.1]
GT15
  GDP-Man: α-1,2-mannosyltransferase (Kre2;Mnt1;YDR483w;D8035.26) [AAA34784.1]
  α-1,2-mannosyltransferase (Ktr1;YOR099w;YOR3189w) [CAA44713.1]
  mannosyltransferase (Ktr2;YKR061w) [AAA16119.1]
  mannosyltransferase (Ktr3;YBR205w;YBR1445) [NP_009764.1]
  mannosyltransferase (Ktr4;YBR199w;YBR1411) [AAT92917.1]
  mannosyltransferase (Ktr5;YNL029c;N275) [CAA95891.1]
  mannosyltransferase (Ktr6;Mnn6;YPL053c;LPE19C) [AAB68312.1]
  mannosyltransferase (Ktr7;YIL085c) [CAA86709.1]
  mannosyltransferase (Yur1;YJL139c;J0657) [CAA41111.1]
GT20
  α,α-trehalose-phosphate synthase (Tsl1;YML100w) [CBG04452.1]
  α,α-trehalose-6-phosphate synthase (Tps1;Cif1;Byp1;Fdp1;Ggs1;Glc6;ScTPS1;YBR126c;YBR0922) [AAA53672.1]
  α,α-trehalose-phosphate synthase (Tps2;Pfk3;ScTPS2;YDR074w;YD8554.07) [CBG04454.1]
  α,α-trehalose-phosphate synthase (Tps3;YMR261c;YM8156.03C) [AAT92987.1]
GT22
  Dol-P-Man: Man6GlcNAc2-PP-Dol/Man8GlcNAc2-PP-Dol α-1,2-mannosyltransferase (Alg9;YNL219c;N1295) [CAA65277.1]
  ECM39 (YNR030w;N3265;Alg12) [AAT92975.1]
  Dol-P-Man: Man2-GlcNAc-phosphatidylinositol α-1,2-mannosyltransferase (Gpi10;Per13;YGL142c) [CAA68220.1]
  Dol-P-Man: Man3-GlcNAc-phosphatidylinositol α-1,2-mannosyltransferase (Smp3;YOR149c) [AAC49635.1]
GT24
  killer toxin-resistance protein (Kre5;YOR336w) [CAA89981.1]
GT32
  α-1,6-mannosyltransferase (Och1;YGL038c) [AAT92768.1]
  YPL057c (Sur1;Bcl21;Csh1;Lpe15) [AAA68909.1]
  YBR161w (Csh1) [CAA85120.1]
  mannan polymerase II complex HOC1 subunit (YJR075w;Hoc1p;J1830) [AAB39300.1]
GT33
  GDP-mannose:chitobiosyldiphosphodolichol β-mannosyltransferase (Alg1; YBR110w) [AAA66322.1]
GT34
  mannan polymerase II complex MNN10 subunit (YDR245W;Mnn10) [AAB48372.1]
  mannan polymerase II complex MNN11 subunit (YJL183w;Mnn11) [CAA89478.1]
GT35
  glycogen phosphorylase (Gph1;YPR160w) [AAB68057.1]
GT39
  Dol-P-Man: protein mannosyltransferase 6 (Pmt6;YGR199w;G7722) [CAA88992.1]
  Dol-P-Man: protein mannosyltransferase 2 (Pmt2;YAL023c;FUN25) [AAC04934.2]
  Dol-P-Man: protein mannosyltransferase 3 (Pmt3;YOR321w;O6148) [CAA58728.1]
  Dol-P-Man: protein mannosyltransferase 1 (Pmt1;YDL095W;D2390) [AAA02928.1]
  Dol-P-Man: protein mannosyltransferase 4 (Pmt4;YJR143c;J2176) [CAA58729.1]
  Dol-P-Man: protein mannosyltransferase 5 (Pmt5;YDL093w;D2399) [CAA63414.1]
  Dol-P-Man: protein mannosyltransferase 7 (Pmt7;D9740.4;YDR307w) [AAB64743.1]
GT48
  UDP-Glc: 1,3-β-glucan synthase (FKS1; Cwh53; Gsc1; Pbr1; YLR342w) [AAB67256.1]
  1,3-β-glucan synthase (Gsc2;Fks2;Gls2;YGR032W) [AAA85676.1]
  regulatory 1,3-β-glucan-synthase homolog (Fks3;YMR306W;YM9952.08) [CAA89139.1]
GT50
  Dol-P-Man: GlcNAc-acyl-phosphatidylinositol α-1,4-mannosyltransferase (Gpi14;YJR013w; J1444;YJR83.11) [NP_012547.2]
GT57
  Dol-P-Glc: Man9GlcNAc2-PP-Dol α-1,3-glucosyltransferase (Alg6;YOR002w;UNA544) [AAC49481.1]
  Dol-P-Glc: GlcMan9GlcNAc2-PP-Dol α-1,3-glucosyltransferase (Alg8;YOR067c;YOR29-18) [CAA53533.1]
GT58
  Dol-P-Man: Man5GlcNAc2-PP-Dol α-1,3-mannosyltransferase (Alg3;Rhk1;YBL082c;YBL0720) [CAA56024.1]
GT59
  Dol-P-Glc: Glc2Man9GlcNAc2-PP-Dol α-1,2-glucosyltransferase (Alg10;YGR227w;Die2;G8547) [CAA61176.1]
GT62
  α-1,2 / α-1,6-mannosyltransferase (mannan-polymerase I and II subunit Mnn9;ScMnn9;YPL050c) [AAB68171.1]
  mannan polymerase II complex ANP1 subunit (Anp1;Gem3;YEL036c;SYGP-ORF28 ) [AAB65006.1]
  mannan polymerase I complex VAN1 subunit (Van1;Vrg7;ScVan1;YML115c;YM8339.04C) [CAA89103.1]
GT66
  oligosaccharyltransferase STT3 subunit (YGL022w;Stt3;RHK2) [BAA06079.1]
GT71
  α-mannosyltransferase (Mnn2;Ttp1;YBR015c;YBR0220) [CAA84957.1]
  α-mannosyltransferase (Mnn5;YJL186w;J0409) [CAA89481.1]
  α-mannosyltransferase (Mnt3;YIL014w) [AAS56433.1]
  α-mannosyltransferase (Mnt2;YGL257c;NRD558) [CAA64130.1]
  α-1,3-mannosyltransferase (Mnn1;YER001w) [AAB64534.1]
  α-mannosyltransferase (Mnt4;YNR059w;N3514) [CAA96341.1]
GT76
  Dol-P-Man: Man-GlcNAc-phosphatidylinositol α-1,6-mannosyltransferase (Gpi18;YBR004c;Fmp44;DUF409) [CAA84940.1]
CE4
  chitin deacetylase 2 (Cda2;YLR308W) [AAB67355.1]
  chitin deacetylase 1 (Cda1;YLR307W) [AAB67356.1]
AA1
  YFL041W (Fet5) [NP_116612.1]
  YMR058W (Fet3) [NP_013774.1]
  YFL041W (Fet5) [DAA12399.1]
AA6
  NAD(P)H:quinone oxidoreductase (Pst2;YDR032C) [DAA11876.1]
  YCR004C (Ycp4) [DAA07483.1]
CBM18+GH16
  chitin β-1,3/1,6-glucanosyltransferase (Crh2; Utr2; Yel040w; SYGP-ORF18) [AAB65002.1]
  cell-wall active enzyme (Crr1;YLR213C) [AAB67443.1]
CBM21
  GLC7-interacting protein 2 (GIp2;YER054c) [AAB64590.1]
  GSY2 interacting protein (Pig2;YIL045W) [CAA86906.1]
  protein phosphatase 1 regulatory subunit (Gac1;YOR178C) [CAA45371.1]
  protein phosphatase 1 regulatory subunit (Pig1;YLR273C;L9328.2) [AAB67365.1]
CBM48
  glucose repression protein (Gal83;Spm1;YER027C) [AAT92790.1]
  YGL208W (Sip2;Spm2) [AAC37420.1]
CBM48+GH13
  branching-enzyme (Glc3;Gha1;SacBE;YEL011W) [AAB64488.1]